Virion - Hepatitis viruses - Macrotis lagotis (bilby)
KEGG pathway mlao03272
Organism: Macrotis lagotis (bilby) (Eukaryotes > Animals > Mammals > other Metatheria)
Projected from a reference pathway through KEGG orthologs, so not all of it need apply to this organism.
Only part of this genome's gene assignments is listed here.
Class: Genetic Information Processing > Information processing in viruses

## Genes
* DPP4 (141507835): dipeptidyl-peptidase 4 [K01278; EC 3.4.14.5]
* EGFR (141496130): epidermal growth factor receptor [K04361; EC 2.7.10.1]
* CLDN20 (141488117): claudin [K06087]
* CLDN25 (141488437): claudin [K06087]
* CLDN4 (141488926): claudin [K06087]
* CLDN16 (141490583): claudin [K06087]
* CLDN1 (141490586): claudin [K06087]
* CLDN11 (141490718): claudin [K06087]
* 141490932: claudin [K06087]
* CLDN10 (141491207): claudin [K06087]
* CLDN12 (141492515): claudin [K06087]
* CLDN6 (141494798): claudin [K06087]
* CLDN9 (141495522): claudin [K06087]
* 141497874: claudin [K06087]
* CLDN5 (141498130): claudin [K06087]
* CLDN2 (141500713): claudin [K06087]
* CLDN8 (141507237): claudin [K06087]
* CLDN19 (141508838): claudin [K06087]
* CLDN15 (141514500): claudin [K06087]
* CLDN7 (141514541): claudin [K06087]
* 141516001: claudin [K06087]
* 141517358: claudin [K06087]
* CLDN22 (141517655): claudin [K06087]
* CLDN24 (141517656): claudin [K06087]
* CLDN17 (141520606): claudin [K06087]
* CLDN14 (141520623): claudin [K06087]
* CLDN18 (141521628): claudin [K06087]
* 141500899: occludin [K06088]
* OCLN (141502560): occludin [K06088]
* HSPG2 (141509019): basement membrane-specific heparan sulfate proteoglycan core protein [K06255]
* CD9 (141493285): CD9 antigen [K06460]
* CD63 (141515125): CD63 antigen [K06497]
* CD81 (141518621): CD81 antigen [K06508]
* LAMP1 (141491296): lysosomal-associated membrane protein 1/2 [K06528]
* TSG101 (141518280): ESCRT-I complex subunit TSG101 [K12183]
* VPS4A (141497728): vacuolar protein-sorting-associated protein 4 [K12196]
* 141501311: vacuolar protein-sorting-associated protein 4 [K12196]
* VPS4B (141501312): vacuolar protein-sorting-associated protein 4 [K12196]
* PDCD6IP (141496697): programmed cell death 6-interacting protein [K12200]
* LDLR (141500330): low-density lipoprotein receptor [K12473]
* SCARB1 (141501447): scavenger receptor class B, member 1 [K13885]
* SLC10A1 (141522527): solute carrier family 10 (sodium/bile acid cotransporter), member 1 [K14341]
* CHMP7 (141504264): charged multivesicular body protein 7 [K15053]
* IST1 (141497306): vacuolar protein sorting-associated protein IST1 [K19476]
